L-proline degradation into L-glutamate in Rhodovulum euryhalinum

Class: Amino-acid degradation. Proteins placed by automatic annotation (unreviewed entries).

Sub-pathway: L-glutamate from L-proline
Step 2 of 2: L-glutamate gamma-semialdehyde dehydrogenase (EC 1.2.1.88); proline dehydrogenase (EC 1.5.5.2). Genes: EV655_10515 (A0A4R2KE79)
  L-glutamate 5-semialdehyde + NAD(+) + H2O = L-glutamate + NADH + 2 H(+) [RHEA:30235]
  L-proline + a quinone = (S)-1-pyrroline-5-carboxylate + a quinol + H(+) [RHEA:23784]
